# Cell cycle organisation > mitosis and meiosis > sister chromatid separation > cohesin establishment > cohesin cofactor (WAPL)

Organism: Tripterygium wilfordii
Source: MapMan bin assignment (PLAZA 5.0)

Genes assigned to this bin (3):
- TWI12G0412
- TWI12G0828
- TWI38G1173

Identifier: 13.3.4.3.1
Parent bin: Cell cycle organisation > mitosis and meiosis > sister chromatid separation > cohesin establishment
